L-proline biosynthesis in Varroa destructor

Class: Amino-acid biosynthesis. Proteins placed by automatic annotation (unreviewed entries).

Sub-pathway: L-glutamate 5-semialdehyde from L-glutamate
Step 2 of 2: glutamate-5-semialdehyde dehydrogenase (EC 1.2.1.41); glutamate 5-kinase (EC 2.7.2.11). Genes: LOC111253865 (A0A7M7KRG7)
  L-glutamate 5-semialdehyde + phosphate + NADP(+) = L-glutamyl 5-phosphate + NADPH + H(+) [RHEA:19541]
  L-glutamate + ATP = L-glutamyl 5-phosphate + ADP [RHEA:14877]

Sub-pathway: L-glutamate 5-semialdehyde from L-ornithine
Step 1 of 1: ornithine aminotransferase (EC 2.6.1.13). Genes: LOC111254628 (A0A7M7KYI0)
  a 2-oxocarboxylate + L-ornithine = L-glutamate 5-semialdehyde + an L-alpha-amino acid [RHEA:13877]

Sub-pathway: L-proline from L-glutamate 5-semialdehyde
Step 1 of 1: pyrroline-5-carboxylate reductase (EC 1.5.1.2). Genes: LOC111248929 (A0A7M7JW09), LOC111252541 (A0A7M7KGG0)
  L-proline + NADP(+) = (S)-1-pyrroline-5-carboxylate + NADPH + 2 H(+) [RHEA:14109]
